Organism: Methylobacterium oryzihabitans. Proteins placed by automatic annotation (unreviewed entries).

Sub-pathway: N(2)-acetyl-L-ornithine from L-glutamate
Step 1 of 4: amino-acid N-acetyltransferase (EC 2.3.1.1); glutamate N-acetyltransferase (EC 2.3.1.35). Genes: argJ (EOE48_06735, A0A437PDG1)
  L-glutamate + acetyl-CoA = N-acetyl-L-glutamate + CoA + H(+) [RHEA:24292]
  N(2)-acetyl-L-ornithine + L-glutamate = N-acetyl-L-glutamate + L-ornithine [RHEA:15349]
Step 2 of 4: acetylglutamate kinase (EC 2.7.2.8). Genes: argB (EOE48_10360, A0A3S2VR20)
  N-acetyl-L-glutamate + ATP = N-acetyl-L-glutamyl 5-phosphate + ADP [RHEA:14629]
Step 3 of 4: N-acetyl-gamma-glutamyl-phosphate reductase (EC 1.2.1.38). Genes: argC (EOE48_22950, A0A437NWR7)
  N-acetyl-L-glutamate 5-semialdehyde + phosphate + NADP(+) = N-acetyl-L-glutamyl 5-phosphate + NADPH + H(+) [RHEA:21588]
Step 4 of 4: acetylornithine transaminase (EC 2.6.1.11). Genes: argD (EOE48_04515, A0A437PEA5)
  N(2)-acetyl-L-ornithine + 2-oxoglutarate = N-acetyl-L-glutamate 5-semialdehyde + L-glutamate [RHEA:18049]

Sub-pathway: carbamoyl phosphate from bicarbonate
Step 1 of 1: carbamoyl-phosphate synthase (glutamine-hydrolyzing) (EC 6.3.5.5). Genes: carA (EOE48_04675, A0A437PEG8)
  hydrogencarbonate + L-glutamine + 2 ATP + H2O = carbamoyl phosphate + L-glutamate + 2 ADP + phosphate + 2 H(+) [RHEA:18633]
  L-glutamine + H2O = L-glutamate + NH4(+) [RHEA:15889]
Step 1 of 1: carbamoyl-phosphate synthase (glutamine-hydrolyzing) (EC 6.3.5.5); carbamoyl-phosphate synthase (ammonia) (EC 6.3.4.16). Genes: carB (EOE48_22935, A0A3S2V522)
  hydrogencarbonate + L-glutamine + 2 ATP + H2O = carbamoyl phosphate + L-glutamate + 2 ADP + phosphate + 2 H(+) [RHEA:18633]
  hydrogencarbonate + NH4(+) + 2 ATP = carbamoyl phosphate + 2 ADP + phosphate + 2 H(+) [RHEA:18029]

Sub-pathway: L-arginine from L-ornithine and carbamoyl phosphate
Step 2 of 3: argininosuccinate synthase (EC 6.3.4.5). Genes: argG (EOE48_20075, A0A3S2YN34)
  L-citrulline + L-aspartate + ATP = 2-(N(omega)-L-arginino)succinate + AMP + diphosphate + H(+) [RHEA:10932]
Step 3 of 3: argininosuccinate lyase (EC 4.3.2.1). Genes: argH (EOE48_14210, A0A437P5J0)
  2-(N(omega)-L-arginino)succinate = fumarate + L-arginine [RHEA:24020]

Pathway: L-arginine biosynthesis (amino-acid biosynthesis) in Methylobacterium oryzihabitans.
